# Monobactam biosynthesis - Methylococcus capsulatus
KEGG pathway mca00261
Organism: Methylococcus capsulatus (Prokaryotes > Bacteria > other Gammaproteobacteria > Methylococcus)
Genes are placed on KEGG's reference pathway by orthology. The organism may not use every step.
Class: Metabolism > Biosynthesis of other secondary metabolites

[Reactions]
- L-Aspartate => 4-Phospho-L-aspartate. ATP + L-Aspartate <=> ADP + 4-Phospho-L-aspartate (R00480, EC 2.7.2.4). Catalysed by aspartate kinase: MCA0390.
- Sulfate => Adenylyl sulfate. ATP + Sulfate <=> Diphosphate + Adenylyl sulfate (R00529, EC 2.7.7.4). Catalysed by sulfate adenylyltransferase subunit 1: MCA2628; sulfate adenylyltransferase subunit 2: cysD (MCA2629).
- Pyruvate + L-Aspartate 4-semialdehyde => (2S,4S)-4-Hydroxy-2,3,4,5-tetrahydrodipicolinate. L-Aspartate 4-semialdehyde + Pyruvate <=> (2S,4S)-4-Hydroxy-2,3,4,5-tetrahydrodipicolinate + H2O (R10147, EC 4.3.3.7). Catalysed by 4-hydroxy-tetrahydrodipicolinate synthase: dapA (MCA0671).
- (2S,4S)-4-Hydroxy-2,3,4,5-tetrahydrodipicolinate => 2,3,4,5-Tetrahydrodipicolinate. 2,3,4,5-Tetrahydrodipicolinate + NAD+ + H2O <=> (2S,4S)-4-Hydroxy-2,3,4,5-tetrahydrodipicolinate + NADH + H+ (R04198, EC 1.17.1.8). Catalysed by 4-hydroxy-tetrahydrodipicolinate reductase: dapB (MCA1854).
- (2S,4S)-4-Hydroxy-2,3,4,5-tetrahydrodipicolinate => 2,3,4,5-Tetrahydrodipicolinate. 2,3,4,5-Tetrahydrodipicolinate + NADP+ + H2O <=> (2S,4S)-4-Hydroxy-2,3,4,5-tetrahydrodipicolinate + NADPH + H+ (R04199, EC 1.17.1.8). Catalysed by 4-hydroxy-tetrahydrodipicolinate reductase: dapB.

[Other genes on the map]
- asd (MCA2062): aspartate-semialdehyde dehydrogenase [K00133; EC 1.2.1.11]
